Cytosolic sensors of pathogen-associated DNA

Organism: Saccharomyces cerevisiae
Source: Reactome R-SCE-1834949; GO: positive regulation of type I interferon production (GO:0032481)

Inferred computationally, by protein orthology, from the curated human pathway; names of forms and residue numbers follow that pathway's proteins.

Parent pathway: Innate Immune System

References, PMID: 23706668, 23706667, 21533068

Steps:

Reaction 1: MRE11 binds cytosolic DNA
Equation: dsDNA + MRE11A → MRE11:dsDNA
Location: cytosol
Where:
  dsDNA = deoxyribonucleic acid
  MRE11:dsDNA = complex of dsDNA, MRE11A
References, PMID: 23388631

Participating genes (1): MRE11